Organism: Seongchinamella sediminis. Proteins placed by automatic annotation (unreviewed entries).

Sub-pathway: 7,8-diaminononanoate from 8-amino-7-oxononanoate (SAM route)
Step 1 of 1: adenosylmethionine--8-amino-7-oxononanoate transaminase (EC 2.6.1.62). Genes: bioA (DWB85_03335, A0A3L7E0J4)
  (8S)-8-amino-7-oxononanoate + S-adenosyl-L-methionine = S-adenosyl-4-methylsulfanyl-2-oxobutanoate + (7R,8S)-7,8-diammoniononanoate [RHEA:16861]

Sub-pathway: biotin from 7,8-diaminononanoate
Step 1 of 2: dethiobiotin synthase (EC 6.3.3.3). Genes: bioD (DWB85_09590, A0A3L7DZT3)
  (7R,8S)-7,8-diammoniononanoate + CO2 + ATP = (4R,5S)-dethiobiotin + ADP + phosphate + 3 H(+) [RHEA:15805]
Step 2 of 2: biotin synthase (EC 2.8.1.6). Genes: bioB (DWB85_09575, A0A3L7E1Z7)
  (4R,5S)-dethiobiotin + (sulfur carrier)-SH + 2 reduced [2Fe-2S]-[ferredoxin] + 2 S-adenosyl-L-methionine = (sulfur carrier)-H + biotin + 2 5'-deoxyadenosine + 2 L-methionine + 2 oxidized [2Fe-2S]-[ferredoxin] [RHEA:22060]

Not placed at a step:
Member: malonyl-[acyl-carrier protein] O-methyltransferase (EC 2.1.1.197). Genes: bioC (DWB85_09585, A0A3L7DY46)
  malonyl-[ACP] + S-adenosyl-L-methionine = malonyl-[ACP] methyl ester + S-adenosyl-L-homocysteine [RHEA:17105]
Member: 8-amino-7-oxononanoate synthase (EC 2.3.1.47). Genes: bioF (DWB85_09580, A0A3L7E1G0)
  6-carboxyhexanoyl-[ACP] + L-alanine + H(+) = (8S)-8-amino-7-oxononanoate + holo-[ACP] + CO2 [RHEA:42288]

Pathway: biotin biosynthesis (cofactor biosynthesis) in Seongchinamella sediminis.
